One subsystem of EMBL GEMs Saccharopolyspora rectivirgula DSM 43747, a genome-scale metabolic model of Saccharopolyspora rectivirgula DSM 43747: 34 reactions and 24 genes.
The model file names no subsystems; reactions are grouped by the subsystem or pathway that their identifiers have in BiGG, VMH, KEGG or MetaCyc, so a group may be only a fragment of its pathway.

reaction | equation | compartment | EC | gene rule | PMID
4 aminobutyrate reversible transport in via proton symport | 4-Aminobutanoate [extracellular space] + H+ [extracellular space] <-> 4-Aminobutanoate [cytosol] + H+ [cytosol] | several | - | WP_029721031.1 or WP_029721826.1 | -
Acetaldehyde reversible transport | Acetaldehyde [extracellular space] <-> Acetaldehyde [cytosol] | several | - | none (spontaneous) | -
2 oxoglutarate reversible transport via symport | 2-Oxoglutarate [extracellular space] + H+ [extracellular space] <-> 2-Oxoglutarate [cytosol] + H+ [cytosol] | several | - | WP_029721456.1 | -
L alanine reversible transport via proton symport | L-Alanine [extracellular space] + H+ [extracellular space] <-> L-Alanine [cytosol] + H+ [cytosol] | several | - | WP_029721031.1 | -
D arabinose reversible transport | D Arabinose [extracellular space] <-> D Arabinose [cytosol] | several | - | - | -
L arganine reversible transport via proton symport | L-Arginine [extracellular space] + H+ [extracellular space] -> L-Arginine [cytosol] + H+ [cytosol] | several | - | WP_029719382.1 | -
ARGtiDF | L-Arginine [extracellular space] <-> L-Arginine [cytosol] | several | - | WP_051388087.1 | -
Benzoate transport (diffusion) | Benzoate [extracellular space] <-> Benzoate [cytosol] | several | - | none (spontaneous) | -
CAATPS | ATP [cytosol] + 2 Calcium [cytosol] + H2O [cytosol] -> ADP [cytosol] + Phosphate [cytosol] + 2 Calcium [extracellular space] + H+ [extracellular space] | several | - | WP_051387739.1 | -
CO2 transporter via diffusion | CO2 [extracellular space] <-> CO2 [cytosol] | several | - | none (spontaneous) | -
Deoxycytidine transport in via proton symport | Deoxycytidine [extracellular space] + H+ [extracellular space] -> Deoxycytidine [cytosol] + H+ [cytosol] | several | - | WP_051387971.1 | -
Ethanolamine transport via diffusion  extracellular | Ethanolamine [extracellular space] <-> Ethanolamine [cytosol] | several | - | - | -
L-fucose transport via proton symport | L-Fucose [extracellular space] + H+ [extracellular space] <-> L-Fucose [cytosol] + H+ [cytosol] | several | - | - | -
D-glucose transport in via proton symport | D-Glucose [extracellular space] + H+ [extracellular space] -> D-Glucose [cytosol] + H+ [cytosol] | several | - | WP_029720447.1 | -
Glyceraldehyde facilitated diffusion | D-Glyceraldehyde [extracellular space] <-> D-Glyceraldehyde [cytosol] | several | - | WP_037332175.1 | -
Glycerol transport via channel | Glycerol [cytosol] <-> Glycerol [extracellular space] | several | - | WP_029722262.1 or WP_037332175.1 | -
Glycine reversible transport via proton symport | Glycine [extracellular space] + H+ [extracellular space] <-> Glycine [cytosol] + H+ [cytosol] | several | - | WP_029719433.1 or WP_029721031.1 | -
Guanine reversible transport via proton symport | Guanine [extracellular space] + H+ [extracellular space] -> Guanine [cytosol] + H+ [cytosol] | several | - | WP_029720752.1 | -
H2O transport via diffusion | H2O [extracellular space] <-> H2O [cytosol] | several | - | none (spontaneous) | -
H2St | Hydrogen sulfide [extracellular space] <-> Hydrogen sulfide [cytosol] | several | - | none (spontaneous) | -
Hypoxanthine reversible transport via proton symport | H+ [extracellular space] + Hypoxanthine [extracellular space] -> H+ [cytosol] + Hypoxanthine [cytosol] | several | - | WP_029720752.1 | -
Potassium reversible transport  via proton symport | H+ [extracellular space] + Potassium [extracellular space] -> H+ [cytosol] + Potassium [cytosol] | several | - | WP_029719847.1 | -
Lactose transport via proton symport | H+ [extracellular space] + Lactose [extracellular space] <-> H+ [cytosol] + Lactose [cytosol] | several | - | - | -
LYStiDF | L-Lysine [extracellular space] <-> L-Lysine [cytosol] | several | - | WP_051388087.1 | -
Sodium proton antiporter  HNA is 11 | Sodium [cytosol] + H+ [extracellular space] -> H+ [cytosol] + Sodium [extracellular space] | several | - | WP_029722275.1 or WP_029722278.1 or WP_029722279.1 or WP_029722280.1 or WP_029722282.1 | -
Ammonia reversible transport | Ammonium [extracellular space] <-> Ammonium [cytosol] | several | - | WP_029722351.1 (can also be spontaneous) | -
O2 transport  diffusion | O2 [extracellular space] <-> O2 [cytosol] | several | - | none (spontaneous) | -
Ornithine transport via diffusion | Ornithine [extracellular space] <-> Ornithine [cytosol] | several | - | WP_051388087.1 | -
Pantothenate reversible transport via proton symport | H+ [extracellular space] + (R)-Pantothenate [extracellular space] <-> H+ [cytosol] + (R)-Pantothenate [cytosol] | several | - | WP_029720797.1 | -
L proline reversible transport via proton symport | H+ [extracellular space] + L-Proline [extracellular space] <-> H+ [cytosol] + L-Proline [cytosol] | several | - | WP_029719433.1 or WP_029720811.1 or WP_029721686.1 or WP_029722774.1 | -
Na+/Proline-L symporter | Sodium [extracellular space] + L-Proline [extracellular space] -> Sodium [cytosol] + L-Proline [cytosol] | several | - | WP_029722774.1 | -
Succinate transport via proton symport | H+ [extracellular space] + Succinate [extracellular space] <-> H+ [cytosol] + Succinate [cytosol] | several | - | WP_029721381.1 | -
Urea transport via facilitate diffusion | Urea [extracellular space] <-> Urea [cytosol] | several | - | WP_037332175.1 | -
Uridine transport in via proton symport | H+ [extracellular space] + Uridine [extracellular space] -> H+ [cytosol] + Uridine [cytosol] | several | - | WP_051387971.1 | -

Subsystem: Transport, extracellular